# Integrin signaling - Brevipalpus obovatus
KEGG pathway bobo04518
Organism: Brevipalpus obovatus (Eukaryotes > Animals > other Arthropods > Chelicerates)
The steps and any description are KEGG's general ones. This genome's genes are matched to them by orthology.
Only part of this genome's gene assignments is listed here.

Genes
Egfr (141853290): epidermal growth factor receptor [K04361; EC 2.7.10.1]
141854035: Ras-related C3 botulinum toxin substrate 1 [K04392]
Cdc42 (141853588): cell division control protein 42 [K04393]
Actn (141854861): actinin alpha 1/4 [K05699]
Ilk (141857053): integrin-linked kinase [K06272; EC 2.7.11.1]
mTor (141855092): serine/threonine-protein kinase mTOR [K07203; EC 2.7.11.1]
stck (141850378): LIM and senescent cell antigen-like-containing domain protein 1/2 [K23354]
